1-deoxy-D-xylulose 5-phosphate biosynthesis in Agromyces agglutinans

Class: Metabolic intermediate biosynthesis. Proteins placed by automatic annotation (unreviewed entries).

Sub-pathway: 1-deoxy-D-xylulose 5-phosphate from D-glyceraldehyde 3-phosphate and pyruvate
Step 1 of 1: 1-deoxy-D-xylulose-5-phosphate synthase (EC 2.2.1.7). Genes: dxs (GE115_01720, A0A6I2F883)
  D-glyceraldehyde 3-phosphate + pyruvate + H(+) = 1-deoxy-D-xylulose 5-phosphate + CO2 [RHEA:12605]
